Urea cycle in Aspergillus calidoustus

Class: Nitrogen metabolism. Proteins placed by automatic annotation (unreviewed entries).

Sub-pathway: L-ornithine and urea from L-arginine
Step 1 of 1: arginase (EC 3.5.3.1). Genes: ASPCAL10459 (A0A0U5G5Y1)
  L-arginine + H2O = urea + L-ornithine [RHEA:20569]
